# Arginine biosynthesis - Corynebacterium comes
KEGG pathway ccoe00220
Organism: Corynebacterium comes (Prokaryotes > Bacteria > Actinomycetota > Corynebacterium)
Derived from the reference map by orthology, which does not show that the pathway is active here.
Class: Metabolism > Amino acid metabolism

Ornithine biosynthesis, glutamate => ornithine (module M00028, complete in this genome):
1. L-Glutamate => N-Acetyl-L-glutamate. Acetyl-CoA + L-Glutamate <=> CoA + N-Acetyl-L-glutamate (R00259, EC 2.3.1.1). Catalysed by glutamate N-acetyltransferase / amino-acid N-acetyltransferase: argJ (CETAM_06210); N-acetylglutamate synthase: CETAM_11820.
2. N-Acetyl-L-glutamate => N-Acetyl-L-glutamate 5-phosphate. ATP + N-Acetyl-L-glutamate <=> ADP + N-Acetyl-L-glutamate 5-phosphate (R02649, EC 2.7.2.8). Catalysed by acetylglutamate kinase: argB (CETAM_06215).
3. N-Acetyl-L-glutamate 5-phosphate => N-Acetyl-L-glutamate 5-semialdehyde. N-Acetyl-L-glutamate 5-semialdehyde + Orthophosphate + NADP+ <=> N-Acetyl-L-glutamate 5-phosphate + NADPH + H+ (R03443, EC 1.2.1.38). Catalysed by N-acetyl-gamma-glutamyl-phosphate reductase: argC (CETAM_06205).
4. N-Acetyl-L-glutamate 5-semialdehyde => N-Acetylornithine. N-Acetylornithine + 2-Oxoglutarate <=> N-Acetyl-L-glutamate 5-semialdehyde + L-Glutamate (R02283, EC 2.6.1.11). Catalysed by acetylornithine/N-succinyldiaminopimelate aminotransferase: argD (CETAM_06220).
5. N-Acetylornithine <=> L-Ornithine. N-Acetylornithine + L-Glutamate <=> L-Ornithine + N-Acetyl-L-glutamate (R02282, EC 2.3.1.35). Catalysed by glutamate N-acetyltransferase / amino-acid N-acetyltransferase: argJ.

Arginine biosynthesis, ornithine => arginine (module M00844, complete in this genome):
1. Carbamoyl phosphate + L-Ornithine => L-Citrulline. Carbamoyl phosphate + L-Ornithine <=> Orthophosphate + L-Citrulline (R01398, EC 2.1.3.3). Catalysed by ornithine carbamoyltransferase: argF (CETAM_06225).
2. L-Citrulline + L-Aspartate => N-(L-Arginino)succinate. ATP + L-Citrulline + L-Aspartate <=> AMP + Diphosphate + N-(L-Arginino)succinate (R01954, EC 6.3.4.5). Catalysed by argininosuccinate synthase: argG (CETAM_06235).
3. N-(L-Arginino)succinate => L-Arginine + Fumarate. N-(L-Arginino)succinate <=> Fumarate + L-Arginine (R01086, EC 4.3.2.1). Catalysed by argininosuccinate lyase: argH (CETAM_06240).

Ornithine-ammonia cycle (module M00978, partly present):
1. Ammonia => L-Glutamine. ATP + L-Glutamate + Ammonia <=> ADP + Orthophosphate + L-Glutamine (R00253, EC 6.3.1.2). Catalysed by glutamine synthetase: glnA1 (CETAM_00455), glnA2 (CETAM_08995), glnA3 (CETAM_09120).
2. L-Glutamine => Carbamoyl phosphate. 2 ATP + L-Glutamine + HCO3- + H2O <=> 2 ADP + Orthophosphate + L-Glutamate + Carbamoyl phosphate (R00575, EC 6.3.5.5). Catalysed by carbamoyl-phosphate synthase large subunit: carB (CETAM_07150); carbamoyl-phosphate synthase small subunit: carA (CETAM_07155).
3. Carbamoyl phosphate => L-Citrulline. Reaction R01398 (argF), as in step 1 of module M00844.
4. L-Citrulline => N-(L-Arginino)succinate. Reaction R01954 (argG), as in step 2 of module M00844.
5. N-(L-Arginino)succinate => L-Arginine. Reaction R01086 (argH), as in step 3 of module M00844.
6. L-Arginine => CO2 + Ammonia. Reaction R13308. No gene is listed for this step.

Further reactions:
  L-Glutamate <=> Ammonia. L-Glutamate + NADP+ + H2O <=> 2-Oxoglutarate + Ammonia + NADPH + H+ (R00248, EC 1.4.1.4). Catalysed by glutamate dehydrogenase (NADP+): gdhA (CETAM_08440).
  L-Glutamine => Ammonia. L-Glutamine + H2O <=> L-Glutamate + Ammonia (R00256, EC 3.5.1.2, 6.3.5.5). Catalysed by glutaminase: glsA1 (CETAM_10705); carbamoyl-phosphate synthase large subunit: carB; carbamoyl-phosphate synthase small subunit: carA; phosphoribosylformylglycinamidine synthase subunit PurQ / glutaminase: purQ (CETAM_11285).
  Urea => Ammonia + HCO3-. Urea + 2 H2O <=> HCO3- + 2 Ammonia (R13420, EC 3.5.1.5). Catalysed by urease subunit alpha: ureC (CETAM_11955); urease subunit beta: ureB (CETAM_11950); urease subunit gamma: ureA (CETAM_11945).
  2-Oxoglutarate => L-Glutamate. L-Alanine + 2-Oxoglutarate <=> Pyruvate + L-Glutamate (R00258, EC 2.6.1.2). Catalysed by alanine-synthesizing transaminase: alaA (CETAM_12230).

Compounds on the reference map, across all species:
CO2; Ammonia; L-Glutamate; 2-Oxoglutarate; L-Aspartate; L-Arginine; L-Glutamine; L-Ornithine; Urea; Fumarate; Carbamoyl phosphate; HCO3-; L-Citrulline; N-Acetylornithine; N-Acetyl-L-glutamate; Urea-1-carboxylate; N-Acetyl-L-glutamate 5-semialdehyde; N-(L-Arginino)succinate; N-Acetyl-L-glutamate 5-phosphate; N-Acetyl-L-citrulline; LysW-L-glutamate; LysW-L-glutamyl 5-phosphate; LysW-L-glutamate 5-semialdehyde; LysW-L-ornithine

Modules complete in this genome:
  Ornithine biosynthesis, glutamate => ornithine (M00028)
  Arginine biosynthesis, ornithine => arginine (M00844)

Related pathways:
  Citrate cycle (TCA cycle); Pyrimidine metabolism; Alanine, aspartate and glutamate metabolism; Arginine and proline metabolism; D-Amino acid metabolism; Nitrogen metabolism
